Organism: Actinomadura macrotermitis. Proteins placed by automatic annotation (unreviewed entries).

Member: assimilatory sulfite reductase (ferredoxin) (EC 1.8.7.1). Genes: nasD (ACRB68_71220, A0A7K0C6B7)
  hydrogen sulfide + 6 oxidized [2Fe-2S]-[ferredoxin] + 3 H2O = sulfite + 6 reduced [2Fe-2S]-[ferredoxin] + 7 H(+) [RHEA:23132]

Pathway: nitrate reduction (assimilation) (nitrogen metabolism) in Actinomadura macrotermitis.
